Haemophilus influenzae NCTC13377

Carbohydrate-active enzymes of this genome, by CAZy family (locus or protein name [GenBank protein]).
Taxonomy ID: 727
Lineage: cellular organisms; Bacteria; Pseudomonadati; Pseudomonadota; Gammaproteobacteria; Pasteurellales; Pasteurellaceae; Haemophilus
Glycoside Hydrolases (GH) in 9 proteins; GlycosylTransferases (GT) in 32 proteins; Carbohydrate Esterases (CE) in 2 proteins; Carbohydrate-Binding Modules (CBM) in 4 proteins

GH3 (1): NCTC13377_00035 (NagZ) [SQI71608.1]
GH19 (1): NCTC13377_01434 (fragment) [SQI77267.1]
GH23 (2): NCTC13377_00244 (EmtA) [SQI72421.1]; NCTC13377_00172 (SlT) [SQI72167.1]
GH77 (1): NCTC13377_01513 (MalQ) [SQI77598.1]
GH102 (1): NCTC13377_00961 (MltA) [SQI75203.1]
GHnc (1): NCTC13377_00573 (YceG) [SQI73987.1]
GT2 (5): NCTC13377_01129 [SQI75785.1]; NCTC13377_00133 (HyaD) [SQI72076.1]; NCTC13377_00132 [SQI72070.1]; NCTC13377_01128 [SQI75784.1]; NCTC13377_00360 (LgtF) [SQI73134.1]
GT4 (2): NCTC13377_00485 (Orf3) [SQI73497.1]; NCTC13377_01126 (TagE) [SQI75780.1]
GT5 (1): NCTC13377_01509 (GlgA) [SQI77594.1]
GT8 (1): NCTC13377_00795 (LgtC) [SQI74955.1]
GT9 (3): NCTC13377_00792 (RfaQ) [SQI74942.1]; NCTC13377_00512 (WaaQ) [SQI73722.1]; NCTC13377_01778 (RfaF) [SQI78511.1]
GT19 (1): NCTC13377_01823 (LpxB) [SQI78746.1]
GT25 (5): NCTC13377_00483 (Lic2A) [SQI73493.1]; NCTC13377_00486 (Lex1_2) [SQI73498.1]; NCTC13377_00238 (LpsA) [SQI72403.1]; NCTC13377_00251 (Lex1_1) [SQI72459.1]; NCTC13377_01127 [SQI75782.1]
GT28 (1): NCTC13377_01747 (MurG) [SQI78421.1]
GT30 (1): NCTC13377_00361 (WaaA) [SQI73135.1]
GT32 (1): NCTC13377_01860 (Bcs4') [SQI78915.1]
GT35 (1): NCTC13377_01508 (GlgP) [SQI77592.1]
GT42 (1): NCTC13377_00699 [SQI74456.1]
GT51 (3): NCTC13377_00170 (PbpD) (fragment) [SQI72165.1]; NCTC13377_01102 (MrcB) [SQI75724.1]; NCTC13377_00612 (MrcA) [SQI74110.1]
GT52 (1): NCTC13377_01125 (LsT) [SQI75765.1]
GT100 (1): NCTC13377_00130 (SiaA) [SQI72013.1]
GT107+GT107 (1): NCTC13377_01861 (Hcsa') [SQI78916.1]
GT119 (2): NCTC13377_01748 (FtsW) [SQI78422.1]; NCTC13377_01046 (MrdB) [SQI75601.1]
GT121 (1): NCTC13377_00127 (RfaL) [SQI72007.1]
CE9 (1): NCTC13377_00938 (NagA) [SQI75142.1]
CE11 (1): NCTC13377_01741 (LpxC) [SQI78408.1]
CBM48+GH13 (2): NCTC13377_01511 (GlgX) [SQI77596.1]; NCTC13377_01512 (GlgB) [SQI77597.1]
CBM50 (1): NCTC13377_00307 (NlpD) [SQI73000.1]
CBM50+CBM50 (1): NCTC13377_01019 (AmiB) [SQI75524.1]